MapMan bin: Phytohormone action > jasmonic acid
Species: Triticum dicoccoides
Database: MapMan bin assignment (PLAZA 5.0)
Identifier: 11.7
Parent bin: Phytohormone action
Child terms with annotated genes: Phytohormone action > jasmonic acid > biosynthesis (29); Phytohormone action > jasmonic acid > perception and signal transduction (9); Phytohormone action > jasmonic acid > conjugation and degradation (17)

Phytohormone action > jasmonic acid > biosynthesis (29):
- LOC119365248 (acyl-CoA thioesterase 2-like)
- LOC119329124 (peroxisomal acyl-coenzyme A oxidase 1-like)
- TRIDC6AG023650
- LOC119337565 (12-oxophytodienoate reductase 7)
- LOC119288427 (peroxisomal acyl-coenzyme A oxidase 1-like)
- TRIDC2AG045820
- TRIDC6AG026910
- LOC119304175 (probable lipoxygenase 8, chloroplastic)
- LOC119331583 (probable lipoxygenase 8, chloroplastic)
- LOC119341611 (probable lipoxygenase 8, chloroplastic)
- LOC119356108 (acyl-CoA thioesterase 2-like)
- LOC119303277 (allene oxide synthase 1, chloroplastic)
- TRIDC4BG054850
- LOC119291638 (probable lipoxygenase 6)
- TRIDC5AG001270
- TRIDC4AG009070
- TRIDC2BG048740
- LOC119311943 (allene oxide synthase 1, chloroplastic-like)
- LOC119325214 (allene oxide synthase 4-like)
- LOC119329557 (12-oxophytodienoate reductase 7-like)
- LOC119323391 (allene oxide cyclase, chloroplastic-like)
- LOC119318101 (allene oxide cyclase, chloroplastic-like)
- LOC119291133 (allene oxide synthase 2-like)
- TRIDC5BG001260
- LOC119306582 (12-oxophytodienoate reductase 7-like)
- LOC119284997 (allene oxide synthase 2-like)
- TRIDC5AG070980
- TRIDC5AG029990
- TRIDC4BG041850

Phytohormone action > jasmonic acid > perception and signal transduction (9):
- LOC119291653 (protein TIFY 11c-like)
- LOC119281609 (coronatine-insensitive protein homolog 1b-like)
- TRIDC4BG038040
- TRIDC3BG059420
- TRIDC4AG012380
- LOC119362989 (protein TIFY 10b-like)
- LOC119269618 (coronatine-insensitive protein homolog 1a-like)
- TRIDC2AG021460
- LOC119346491 (coronatine-insensitive protein homolog 1b)

Phytohormone action > jasmonic acid > conjugation and degradation (17):
TRIDC3AG053350, LOC119366205, LOC119275467, TRIDC5BG022480, TRIDC3AG019330, LOC119358315, TRIDC2AG074660, LOC119294130, TRIDC4AG029460, TRIDC3BG060040, LOC119349753, TRIDC5AG021990, LOC119368725, TRIDC1AG051870, TRIDC4BG021020, TRIDC1BG046910, LOC119349182
